One subsystem of EMBL GEMs Pseudomonas taeanensis MS 3, a genome-scale metabolic model of Pseudomonas taeanensis MS 3: 126 reactions and 129 genes.
The model file names no subsystems; reactions are grouped by the subsystem or pathway that their identifiers have in BiGG, VMH, KEGG or MetaCyc, so a group may be only a fragment of its pathway.

- 4-amino-4-deoxychorismate -> 4-Aminobenzoate + H+ + Pyruvate in the cytosol. 4-aminobenzoate synthase (EC 4.1.3.38), encoded by WP_025167426.1 or WP_025167427.1.
- Glyceraldehyde 3-phosphate + H+ + Pyruvate -> CO2 + 1-deoxy-D-xylulose 5-phosphate in the cytosol. 1-deoxy-D-xylulose 5-phosphate synthase (EC 2.2.1.7), encoded by WP_025167661.1.
- 1-deoxy-D-xylulose 5-phosphate + H+ + NADPH -> 2-C-methyl-D-erythritol 4-phosphate + NADP+ in the cytosol. 1-deoxy-D-xylulose reductoisomerase (EC 1.1.1.267), encoded by WP_025165207.1.
- 2-C-methyl-D-erythritol 4-phosphate + CTP + H+ -> 4-(cytidine 5'-diphospho)-2-C-methyl-D-erythritol + Diphosphate in the cytosol. 2-C-methyl-D-erythritol 4-phosphate cytidylyltransferase (EC 2.7.7.60), encoded by WP_025165224.1.
- 4-(cytidine 5'-diphospho)-2-C-methyl-D-erythritol + ATP -> 2-phospho-4-(cytidine 5'-diphospho)-2-C-methyl-D-erythritol + ADP + H+ in the cytosol. 4-(cytidine 5'-diphospho)-2-C-methyl-D-erythritol kinase (EC 2.7.1.148), encoded by WP_025164794.1.
- 2-phospho-4-(cytidine 5'-diphospho)-2-C-methyl-D-erythritol -> 2-C-methyl-D-erythritol 2,4-cyclodiphosphate + CMP in the cytosol. 2-C-methyl-D-erythritol 2,4-cyclodiphosphate synthase (EC 4.6.1.12), encoded by WP_025165228.1.
- 2-C-methyl-D-erythritol 2,4-cyclodiphosphate + NADH -> 1-hydroxy-2-methyl-2-(E)-butenyl 4-diphosphate + H2O + NAD+ in the cytosol. 2C-methyl-D-erythritol 2,4 cyclodiphosphate dehydratase, encoded by WP_025167648.1.
- H+ + 1-hydroxy-2-methyl-2-(E)-butenyl 4-diphosphate + NADH -> Dimethylallyl diphosphate + H2O + NAD+ in the cytosol. 1-hydroxy-2-methyl-2-(E)-butenyl 4-diphosphate reductase (dmpp) (EC 1.17.1.2), encoded by WP_025167341.1.
- Dimethylallyl diphosphate + Isopentenyl diphosphate -> Geranyl diphosphate + Diphosphate in the cytosol. Dimethylallyltranstransferase (EC 2.5.1.1), encoded by WP_025167660.1.
- Geranyl diphosphate + Isopentenyl diphosphate -> Farnesyl diphosphate + Diphosphate in the cytosol. Geranyltranstransferase (EC 2.5.1.10), encoded by WP_025167660.1.
- Farnesyl diphosphate + H2O + Protoheme -> Heme O + Diphosphate in the cytosol. Heme O synthase (EC 2.5.1.-), encoded by WP_025163645.1.
- Farnesyl diphosphate + 5 Isopentenyl diphosphate -> All-trans-Octaprenyl diphosphate + 5 Diphosphate in the cytosol. Octaprenyl pyrophosphate synthase (EC 2.5.1.90), encoded by WP_025164462.1.
- 1,4-Dihydroxy-2-naphthoate + All-trans-Octaprenyl diphosphate -> 2-Demethylmenaquinone 8 + CO2 + H+ + Diphosphate in the cytosol. 1,4-dihydroxy-2-naphthoate octaprenyltransferase, no gene assigned.
- 2-Demethylmenaquinone 8 + S-Adenosyl-L-methionine -> S-Adenosyl-L-homocysteine + H+ + Menaquinone 8 in the cytosol. S-adenosylmethione:2-demethylmenaquinone methyltransferase, encoded by WP_025164188.1 or WP_025165797.1.
- 4-Hydroxybenzoate + All-trans-Octaprenyl diphosphate -> 3-Octaprenyl-4-hydroxybenzoate + Diphosphate in the cytosol. Hydroxybenzoate octaprenyltransferase (EC 2.5.1.39), encoded by WP_025163862.1.
- 3-Octaprenyl-4-hydroxybenzoate + H+ -> 2-Octaprenylphenol + CO2 in the cytosol. Octaprenyl-hydroxybenzoate decarboxylase (EC 4.1.1.98), encoded by WP_025164006.1.
- 2-Octaprenylphenol + 0.5 O2 -> 2-Octaprenyl-6-hydroxyphenol in the cytosol. 2-Octaprenylphenol hydroxylase, encoded by WP_025164186.1.
- Farnesyl diphosphate + 8 Isopentenyl diphosphate -> 8 Diphosphate + Undecaprenyl diphosphate in the cytosol. Undecaprenyl diphosphate synthase (EC 2.5.1, 2.5.1.31, 2.5.1.), encoded by WP_025165205.1.
- Isopentenyl diphosphate <-> Dimethylallyl diphosphate in the cytosol. Isopentenyl-diphosphate D-isomerase (EC 5.3.3.2), encoded by WP_025164366.1.
- H+ + 1-hydroxy-2-methyl-2-(E)-butenyl 4-diphosphate + NADH -> H2O + Isopentenyl diphosphate + NAD+ in the cytosol. 1-hydroxy-2-methyl-2-(E)-butenyl 4-diphosphate reductase (ipdp) (EC 1.17.1.2), encoded by WP_025164474.1 or WP_025167341.1.
- 1-deoxy-D-xylulose 5-phosphate + NAD+ + O-Phospho-4-hydroxy-L-threonine -> CO2 + H+ + 2 H2O + NADH + Pyridoxine 5'-phosphate + Phosphate in the cytosol. Pyridoxine 5'-phosphate synthase, encoded by WP_025163208.1 and WP_025166061.1.
- O2 + Pyridoxine 5'-phosphate -> Hydrogen peroxide + Pyridoxal 5'-phosphate in the cytosol. Pyridoxine 5'-phosphate oxidase (EC 1.4.3.5), encoded by WP_025163319.1 or WP_025165914.1.
- D-Alanine + Pyridoxal 5'-phosphate -> Pyridoxamine 5'-phosphate + Pyruvate in the cytosol. D-alanine transaminase, encoded by WP_025165375.1.
- H2O + O2 + Pyridoxamine 5'-phosphate -> Hydrogen peroxide + Ammonium + Pyridoxal 5'-phosphate in the cytosol. Pyridoxamine 5'-phosphate oxidase (EC 1.4.3.5), encoded by WP_025163319.1.
- L-Alanine + Pyridoxal 5'-phosphate -> Pyridoxamine 5'-phosphate + Pyruvate in the cytosol. Alanine transaminase, encoded by WP_025165375.1.
- ATP + L-Cysteine + 1-deoxy-D-xylulose 5-phosphate + L-Tyrosine -> 4-Methyl-5-(2-phosphoethyl)-thiazole + L-Alanine + AMP + CO2 + H+ + H2O + Diphosphate + 4-Hydroxy-benzyl alcohol in the cytosol. Thiazole phosphate synthesis, encoded by WP_025167669.1 or WP_025167877.1.
- 2-Methyl-4-amino-5-hydroxymethylpyrimidine diphosphate + 4-Methyl-5-(2-phosphoethyl)-thiazole + H+ -> Diphosphate + Thiamin monophosphate in the cytosol. Thiamine-phosphate diphosphorylase (EC 2.5.1.3), encoded by WP_025167600.1.
- ATP + Thiamin monophosphate -> ADP + Thiamine diphosphate in the cytosol. Thiamine-phosphate kinase (EC 2.7.4.16), encoded by WP_025164147.1 or WP_025167669.1.
- H2O + Thiamine diphosphate -> H+ + Phosphate + Thiamin monophosphate in the cytosol. Thiamin pyrophosphatase (EC 3.6.1.15), encoded by WP_025166333.1.
- 2-Demethylmenaquinol 8 + S-Adenosyl-L-methionine -> S-Adenosyl-L-homocysteine + H+ + Menaquinol 8 in the cytosol. S-adenosylmethione:2-demthylmenaquinole methyltransferase (menaquinone 8) (EC 2.1.1.163), encoded by WP_025164188.1 or WP_025167638.1.
- 5-amino-1-(5-phospho-D-ribosyl)imidazole + H2O + NAD+ -> 4-Amino-2-methyl-5-phosphomethylpyrimidine + 2 Formate + 3 H+ + NADH in the cytosol. 4-amino-2-methyl-5-phosphomethylpyrimidine synthetase, encoded by WP_025164284.1.
- 4-Amino-2-methyl-5-phosphomethylpyrimidine + ATP -> 2-Methyl-4-amino-5-hydroxymethylpyrimidine diphosphate + ADP in the cytosol. Phosphomethylpyrimidine kinase (EC 2.7.4.7), encoded by WP_025167599.1 or WP_025167600.1.
- 2-Methyl-4-amino-5-hydroxymethylpyrimidine diphosphate + H2O -> 4-Amino-2-methyl-5-phosphomethylpyrimidine + H+ + Phosphate in the cytosol. 2-Methyl-4-amino-5-hydroxymethylpyrimidine diphosphatase, encoded by WP_025166333.1.
- 5-Amino-6-(5'-phosphoribosylamino)uracil + H+ + NADPH -> 5-Amino-6-(5'-phosphoribitylamino)uracil + NADP+ in the cytosol. 5-amino-6-(5-phosphoribosylamino)uracil reductase (EC 1.1.1.193), encoded by WP_029866585.1.
- 5-Amino-6-(5'-phosphoribitylamino)uracil + H2O -> 4-(1-D-Ribitylamino)-5-aminouracil + Phosphate in the cytosol. Pyrimidine phosphatase (EC 3.1.3.-), encoded by WP_025167274.1.
- 4-(1-D-Ribitylamino)-5-aminouracil + 3,4-dihydroxy-2-butanone 4-phosphate -> 6,7-Dimethyl-8-(1-D-ribityl)lumazine + 2 H2O + Phosphate in the cytosol. Riboflavin synthase (EC 2.5.1.78), encoded by WP_025167671.1.
- 2 6,7-Dimethyl-8-(1-D-ribityl)lumazine -> 4-(1-D-Ribitylamino)-5-aminouracil + Riboflavin in the cytosol. Riboflavin synthase (EC 2.5.1.9), encoded by WP_025167673.1.
- H+ + NADPH + Riboflavin -> NADP+ + Reduced riboflavin in the cytosol. Flavin reductase (EC 1.5.1.41), encoded by WP_025164007.1 or WP_025164068.1.
- ATP + Riboflavin -> ADP + FMN + H+ in the cytosol. Riboflavin kinase (EC 2.7.1.26), encoded by WP_025164470.1.
- ATP + FMN + H+ -> FAD + Diphosphate in the cytosol. FMN adenylyltransferase (EC 2.7.7.2), encoded by WP_025164470.1.
- FMN + H+ + NADH -> Reduced FMN + NAD+ in the cytosol. FMN reductase (EC 1.5.1.42), encoded by WP_025163248.1 or WP_025163336.1 or WP_025164007.1.
- FMN + H+ + NADPH -> Reduced FMN + NADP+ in the cytosol. FMN reductase (EC 1.5.1.39), encoded by WP_025163248.1 or WP_025164007.1.
- L-Aspartate + H+ -> Beta-Alanine + CO2 in the cytosol. Aspartate 1-decarboxylase (EC 4.1.1.15), encoded by WP_025165721.1.
- Beta-Alanine + ATP + (R)-Pantoate -> AMP + H+ + (R)-Pantothenate + Diphosphate in the cytosol. Pantothenate synthase (EC 6.3.2.1), encoded by WP_025164710.1.
- ATP + (R)-Pantothenate -> D-4'-Phosphopantothenate + ADP + H+ in the cytosol. Pantothenate kinase (EC 2.7.1.33), encoded by WP_025167739.1.
- L-Aspartate + Fumarate -> H+ + Iminoaspartate + Succinate in the cytosol. L-aspartate oxidase (EC 1.5.99), encoded by WP_025164879.1.
- Dihydroxyacetone phosphate + Iminoaspartate -> 2 H2O + Phosphate + Quinolinate in the cytosol. Quinolinate synthase (EC 2.5.1.72), encoded by WP_025167111.1.
- 2 H+ + 5-Phospho-alpha-D-ribose 1-diphosphate + Quinolinate -> CO2 + Nicotinate D-ribonucleotide + Diphosphate in the cytosol. Nicotinate-nucleotide diphosphorylase (carboxylating) (EC 2.4.2.19), encoded by WP_025166955.1.
- L-Aspartate + O2 -> H+ + Hydrogen peroxide + Iminoaspartate in the cytosol. L-aspartate oxidase (EC 1.4.3.16), encoded by WP_025166073.1.
- L-Cysteine + Dethiobiotin -> L-Alanine + Biotin + 2 H+ in the cytosol. Biotin synthase (ala-L producing), encoded by WP_025163260.1.
- Dethiobiotin + 2 Sulfur <-> Biotin + Hydrogen sulfide in the cytosol. Biotin synthase (EC 2.8.1.6), no gene assigned.
- S-Adenosyl-L-methionine + Dethiobiotin + Sulfur -> Biotin + 5'-Deoxyadenosine + H+ + L-Methionine in the cytosol. Biotin synthase (EC 2.8.1.6), encoded by WP_025163260.1.
- 5'-Deoxyadenosine + H2O -> 5'-deoxyribose + Adenine in the cytosol. 5'-deoxyadenosine nuclosidase, no gene assigned.
- Chorismate -> 4-Hydroxybenzoate + Pyruvate in the cytosol. Chorismate pyruvate lyase (EC 4.1.3.40), encoded by WP_025163863.1.
- GTP + H2O -> Cyclic pyranopterin monophosphate + Diphosphate in the cytosol. Cyclic pyranopterin monophosphate synthase (EC 4.1.99.18), encoded by WP_025164995.1 and WP_029866593.1.
- Cyclic pyranopterin monophosphate + Cu2+ + 2 MoaD Protein with thiocarboxylate -> 5 H+ + 2 MoaD Protein with carboxylate + Molybdopterin in the cytosol. Molybdopterin synthase, encoded by WP_025164996.1 and WP_025164997.1.
- ATP + H+ + MoaD Protein with carboxylate -> MoaD Protein with bound AMP + Diphosphate in the cytosol. Molybdopterin synthase sulfurylase, encoded by WP_025164800.1.
- IscS with bound sulfur + MoaD Protein with bound AMP + NADH -> AMP + IscS sulfur acceptor protein + MoaD Protein with thiocarboxylate + NAD+ in the cytosol. MoaD sulfuration (nadh, assumed), encoded by WP_025164996.1 and WP_025165060.1.
- L-Cysteine + IscS sulfur acceptor protein -> L-Alanine + IscS with bound sulfur in the cytosol. ISC Cysteine desulfuration, encoded by WP_025165060.1.
- [2Fe-1S] desulfurated iron-sulfur cluster + IscS with bound sulfur + IscU scaffold protein -> 4 H+ + IscS sulfur acceptor protein + IscU with bound [2Fe-2S] cluster in the cytosol. ISC [2Fe-2S] regeneration, encoded by WP_025165060.1 and WP_025165061.1.
- FADH2 + 2 Fe2+ + 2 IscS with bound sulfur + IscU with bound [2Fe-2S] cluster -> FAD + 6 H+ + 2 IscS sulfur acceptor protein + IscU with two bound [2Fe-2S] clusters in the cytosol. ISC [2Fe-2S] Synthesis II, encoded by WP_025163972.1 and WP_025165060.1 and WP_025165061.1.
- FADH2 + 2 H+ + IscU with two bound [2Fe-2S] clusters -> FAD + IscU with bound [4Fe-4S] cluster in the cytosol. ISC [4Fe-4S] Reduction, encoded by WP_025165061.1.
- 4 H+ + IscU with bound [4Fe-4S] cluster -> [4Fe-4S] iron-sulfur cluster + IscU scaffold protein in the cytosol. ISC [4Fe-4S] Transfer, encoded by WP_025165061.1 and WP_025165062.1.
- [4Fe-4S] iron-sulfur cluster + 2 S-Adenosyl-L-methionine + H+ + NAD+ + Octanoate (protein bound) -> [2Fe-2S] iron-sulfur cluster + 2 5'-Deoxyadenosine + 2 Fe2+ + Lipoate (protein bound) + 2 L-Methionine + NADH in the cytosol. Lipoate synthase, encoded by WP_025164864.1.
- [2Fe-2S] iron-sulfur cluster + S-Adenosyl-L-methionine + Dethiobiotin -> [2Fe-1S] desulfurated iron-sulfur cluster + Biotin + 5'-Deoxyadenosine + H+ + L-Methionine in the cytosol. Biotin synthase, encoded by WP_025163260.1.
- Fe2+ + Protoporphyrin -> 2 H+ + Protoheme in the cytosol. Ferrochelatase (EC 4.99.1.1), encoded by WP_025164816.1.
- Fe2+ + Sirohydrochlorin -> 3 H+ + Siroheme in the cytosol. Sirohydrochlorin ferrochelatase (EC 4.99.1.4), encoded by WP_025166318.1.
- 4 H+ + IscU with bound [2Fe-2S] cluster -> [2Fe-2S] iron-sulfur cluster + IscU scaffold protein in the cytosol. ISC [2Fe-2S] Transfer, encoded by WP_025165061.1 and WP_025165062.1.
- ATP + H+ + Molybdopterin -> Adenylated molybdopterin + Diphosphate in the cytosol. Molybdopterin adenylyltransferase (EC 2.7.7.75), encoded by WP_025167356.1.
- Molybdenum cofactor + Adenylated molybdopterin -> AMP + Bis-molybdenum cofactor + Cu2+ in the cytosol. Bis-molybdenum cofactor synthase, encoded by WP_025167357.1.
- Bis-molybdenum cofactor + GTP + H+ -> Bis-molybdopterin mono-guanine dinucleotide + Diphosphate in the cytosol. Bis-molybdopterin guanine dinucleotide synthase (single GDP), encoded by WP_025167355.1.
- Bis-molybdopterin mono-guanine dinucleotide + GTP + H+ -> Bis-molybdopterin guanine dinucleotide + Diphosphate in the cytosol. Bis-molybdopterin guanine dinucleotide synthase, encoded by WP_025167355.1.
- 2 H+ + Molybdate + Adenylated molybdopterin -> AMP + Cu2+ + H2O + Molybdenum cofactor in the cytosol. Molybdenum cofactor synthase, encoded by WP_025167357.1.
- D-Ribulose 5-phosphate -> 3,4-dihydroxy-2-butanone 4-phosphate + Formate + H+ in the cytosol. 3,4-Dihydroxy-2-butanone-4-phosphate synthase (EC 4.1.99.12), encoded by WP_025164409.1 or WP_025167672.1.
- ATP + Dihydropteroate + L-Glutamate -> ADP + 7,8-Dihydrofolate + H+ + Phosphate in the cytosol. Dihydrofolate synthase (EC 6.3.2.17), encoded by WP_025165525.1.
- 7,8-Dihydrofolate + H+ + NADPH <-> NADP+ + 5,6,7,8-Tetrahydrofolate in the cytosol. Dihydrofolate reductase (EC 1.5.1.3), encoded by WP_025163503.1 or WP_025166685.1.
- D-Erythrose 4-phosphate + H2O + NAD+ <-> 4-Phospho-D-erythronate + 2 H+ + NADH in the cytosol. Erythrose 4-phosphate dehydrogenase (EC 1.2.1.72), encoded by WP_025163378.1 or WP_025165902.1.
- 4-Phospho-D-erythronate + NAD+ <-> H+ + NADH + 2-Oxo-3-hydroxy-4-phosphobutanoate in the cytosol. Erythronate 4-phosphate (4per) dehydrogenase (EC 1.1.1.290), encoded by WP_025166409.1.
- L-Glutamate + 2-Oxo-3-hydroxy-4-phosphobutanoate <-> 2-Oxoglutarate + O-Phospho-4-hydroxy-L-threonine in the cytosol. O-Phospho-4-hydroxy-L-threonine:2-oxoglutarate aminotransferase (EC 2.6.1.52), encoded by WP_025167336.1.
- H2O + O-Phospho-4-hydroxy-L-threonine -> 4-Hydroxy-L-threonine + Phosphate in the cytosol. 4-Hydroxy-L-threonine synthase (EC 4.2.3.1), encoded by WP_025165109.1.
- FAD + H+ + NADH -> FADH2 + NAD+ in the cytosol. FAD reductase (EC 1.5.1.45), encoded by WP_025164007.1.
- FADH2 + 2 Fe3+ -> FAD + 2 Fe2+ + 2 H+ in the cytosol. Fe(III) reduction, encoded by WP_025164007.1.
- ATP + L-Cysteine + L-Glutamate -> ADP + Gamma-L-Glutamyl-L-cysteine + H+ + Phosphate in the cytosol. Gamma-glutamylcysteine synthetase (EC 6.3.2.2), encoded by WP_025164056.1.
- ATP + Gamma-L-Glutamyl-L-cysteine + Glycine -> ADP + Reduced glutathione + H+ + Phosphate in the cytosol. Glutathione synthetase (EC 6.3.2.3), encoded by WP_025163417.1.
- Formaldehyde + Reduced glutathione <-> Hydroxymethylglutathione in the cytosol. Formaldehyde glutathione ligase (spontaneous) (EC 4.4.1.22), spontaneous (no gene).
- Hydroxymethylglutathione + NAD+ <-> S-Formylglutathione + H+ + NADH in the cytosol. Formaldehyde dehydrogenase (EC 1.1.1, 1.1.1.284), encoded by WP_025165226.1.
- S-Formylglutathione + H2O -> Formate + Reduced glutathione + H+ in the cytosol. S-Formylglutathione hydralase (EC 3.1.2.12), encoded by WP_025165227.1.
- Oxidized glutathione + H+ + NADPH <-> 2 Reduced glutathione + NADP+ in the cytosol. Glutathione oxidoreductase (EC 1.8.1.7), encoded by WP_025166278.1 or WP_025167529.1.
- Reduced glutathione + H2O -> Cys-Gly + L-Glutamate in the periplasm. Glutathione hydralase (periplasmic) (EC 3.4.19, 3.4.19.13), encoded by WP_025163486.1.
- GTP + H2O -> 2-Amino-4-hydroxy-6-(erythro-1,2,3-trihydroxypropyl)dihydropteridine triphosphate + Formate + H+ in the cytosol. GTP cyclohydrolase I (EC 3.5.4.16), encoded by WP_025166686.1 or WP_025167502.1.
- 2-Amino-4-hydroxy-6-(erythro-1,2,3-trihydroxypropyl)dihydropteridine triphosphate + H2O -> Dihydroneopterin monophosphate + H+ + Diphosphate in the cytosol. Dihydroneopterin triphosphate pyrophosphatase (EC 3.6.1.67), encoded by WP_025163513.1 or WP_025164067.1 or WP_025166438.1 or WP_025166824.1 or WP_083491765.1.
- Dihydroneopterin monophosphate + H2O -> Dihydroneopterin + Phosphate in the cytosol. Dihydroneopterin monophosphate dephosphorylase (EC 3.6.1.-), encoded by WP_025163513.1 or WP_025164067.1 or WP_025164411.1 or WP_025166438.1 or WP_083491765.1.
- ATP + GTP -> AMP + Guanosine 3'-diphosphate 5'-triphosphate + H+ in the cytosol. GTP diphosphokinase (EC 2.7.6.5), encoded by WP_025165882.1.
- Guanosine 3'-diphosphate 5'-triphosphate + H2O -> H+ + Phosphate + Guanosine 3',5'-bis(diphosphate) in the cytosol. Guanosine-5'-triphosphate,3'-diphosphate diphosphatase (EC 3.6.1.40), encoded by WP_025164003.1.
- H2O + Guanosine 3',5'-bis(diphosphate) -> GDP + Diphosphate in the cytosol. Guanosine-3',5'-bis(diphosphate) 3'-diphosphatase (EC 3.1.7.2), encoded by WP_025163886.1.
- 4-Amino-5-hydroxymethyl-2-methylpyrimidine + ATP -> 4-Amino-2-methyl-5-phosphomethylpyrimidine + ADP + H+ in the cytosol. Hydroxymethylpyrimidine kinase (ATP) (EC 2.7.1.49), encoded by WP_025166692.1 or WP_025167599.1 or WP_025167600.1.
- Chorismate <-> Isochorismate in the cytosol. Isochorismate synthase (EC 5.4.4.2), no gene assigned.
- H2O + Isochorismate -> 2,3-Dihydro-2,3-dihydroxybenzoate + Pyruvate in the cytosol. Isochorismatase (EC 3.3.2.1), no gene assigned.
- 2,3-Dihydro-2,3-dihydroxybenzoate + NAD+ <-> 2,3-Dihydroxybenzoate + H+ + NADH in the cytosol. 2,3-dihydro-2,3-dihydroxybenzoate dehydrogenase (EC 1.3.1.28), encoded by WP_025167331.1.
- 2,3-Dihydroxybenzoate + ATP -> (2,3-Dihydroxybenzoyl)adenylate + Diphosphate in the cytosol. 2,3-dihydroxybenzoate adenylate synthase (EC 2.7.7.58), no gene assigned.
- 3 (2,3-Dihydroxybenzoyl)adenylate + 3 L-seryl-AMP -> 6 AMP + Enterochelin + 9 H+ in the cytosol. Enterochelin synthase, encoded by WP_025167168.1.
- H+ + Octanoyl-ACP (n-C8:0ACP) -> Acyl carrier protein + Octanoate (protein bound) in the cytosol. Lipoyl(octanoyl) transferase, encoded by WP_025167618.1.
- 3-Methyl-2-oxobutanoate + H2O + 5,10-Methylenetetrahydrofolate -> 2-Dehydropantoate + 5,6,7,8-Tetrahydrofolate in the cytosol. 3-methyl-2-oxobutanoate hydroxymethyltransferase (EC 2.1.2.11), encoded by WP_025164711.1.
- 2-Dehydropantoate + H+ + NADPH -> NADP+ + (R)-Pantoate in the cytosol. 2-dehydropantoate 2-reductase (EC 1.1.1.169), encoded by WP_025165820.1 or WP_025166812.1.
- H2O + NAD+ -> AMP + 2 H+ + NMN in the cytosol. NAD diphosphatase (EC 3.6.1.9), encoded by WP_025165652.1 or WP_025166479.1.
- ATP + NAD+ -> ADP + H+ + NADP+ in the cytosol. NAD kinase (EC 2.7.1.23), encoded by WP_025165549.1.
- ATP + Deamino-NAD+ + Ammonium -> AMP + H+ + NAD+ + Diphosphate in the cytosol. NAD synthase (nh3) (EC 6.3.1.5), encoded by WP_025167881.1.
- H2O + NMN -> Phosphate + N Ribosylnicotinamide C11H15N2O5 in the extracellular space. Nmn hydrolysis (EC 3.1.3.5), encoded by WP_025165838.1.
- H2O + Nicotinamide -> Nicotinate + Ammonium in the cytosol. Nicotinamidase (EC 3.5.1.19), encoded by WP_025164400.1 or WP_025165767.1.
- O-Succinylbenzoyl-CoA -> CoA + 1,4-Dihydroxy-2-naphthoate in the cytosol. Naphthoate synthase (EC 4.1.3.36), encoded by WP_025165881.1.
- N-((R)-4-Phosphopantothenoyl)-L-cysteine + H+ -> CO2 + Pantetheine 4'-phosphate in the cytosol. Phosphopantothenoylcysteine decarboxylase (EC 4.1.1.36), encoded by WP_025163898.1.
- ATP + H+ + Pantetheine 4'-phosphate -> Dephospho-CoA + Diphosphate in the cytosol. Pantetheine-phosphate adenylyltransferase (EC 2.7.7.3), encoded by WP_025163484.1.
- ATP + Dephospho-CoA -> ADP + CoA + H+ in the cytosol. Dephospho-CoA kinase (EC 2.7.1.24), encoded by WP_025166961.1.
- ATP + H+ + L-Serine <-> Diphosphate + L-seryl-AMP in the cytosol. (L-seryl)adenylate synthase, encoded by WP_025164232.1.
- Coproporphyrinogen III + 2 H+ + O2 -> 2 CO2 + 2 H2O + Protoporphyrinogen IX in the cytosol. Coproporphyrinogen oxidase (O2 required) (EC 1.3.3.3), encoded by WP_025163696.1.
- 1.5 O2 + Protoporphyrinogen IX -> 3 H2O + Protoporphyrin in the cytosol. Protoporphyrinogen oxidase (aerobic) (EC 1.3.3.4), encoded by WP_025163185.1 or WP_025164799.1.
- 2 S-Adenosyl-L-methionine + Coproporphyrinogen III -> 2 CO2 + 2 5'-Deoxyadenosine + 2 L-Methionine + Protoporphyrinogen IX in the cytosol. Oxygen Independent coproporphyrinogen-III oxidase (EC 1.3.99.22), encoded by WP_025163435.1 or WP_025166441.1.
- L-Glutamate 1-semialdehyde <-> 5-Amino-4-oxopentanoate in the cytosol. Glutamate-1-semialdehyde aminotransferase (EC 5.4.3.8), encoded by WP_025163765.1 or WP_025167601.1.
- 2 5-Amino-4-oxopentanoate -> H+ + 2 H2O + Porphobilinogen in the cytosol. Porphobilinogen synthase (EC 4.2.1.24), encoded by WP_025164001.1.
- H2O + 4 Porphobilinogen -> Hydroxymethylbilane + 4 Ammonium in the cytosol. Hydroxymethylbilane synthase (EC 4.3.1.8), encoded by WP_025163985.1.
- Hydroxymethylbilane -> H2O + Uroporphyrinogen III in the cytosol. Uroporphyrinogen-III synthase (EC 4.2.1.75), encoded by WP_025163986.1.
- 2 S-Adenosyl-L-methionine + Uroporphyrinogen III -> 2 S-Adenosyl-L-homocysteine + Dihydrosirohydrochlorin + H+ in the cytosol. Uroporphyrinogen methyltransferase (EC 2.1.1.107), encoded by WP_025163987.1 or WP_025165743.1 or WP_025166318.1.
- Dihydrosirohydrochlorin + NAD+ -> H+ + NADH + Sirohydrochlorin in the cytosol. Sirohydrochlorin dehydrogenase (NAD) (EC 1.3.1.76), encoded by WP_025166318.1.
- 4 H+ + Uroporphyrinogen III -> 4 CO2 + Coproporphyrinogen III in the cytosol. Uroporphyrinogen decarboxylase (uroporphyrinogen III) (EC 4.1.1.37), encoded by WP_025164217.1.
- L-Glutamyl-tRNA(Glu) + H+ + NADPH -> L-Glutamate 1-semialdehyde + NADP+ + TRNA (Glu) in the cytosol. Glutamyl-tRNA reductase (EC 1.2.1.70), encoded by WP_025164797.1.
- ATP + L-Glutamate + TRNA (Glu) -> AMP + L-Glutamyl-tRNA(Glu) + Diphosphate in the cytosol. Glutamyl-tRNA synthetase (EC 6.1.1.24), encoded by WP_025164745.1 or WP_025165507.1.

Genes: WP_025166333.1, WP_025165109.1, WP_025167426.1, WP_025167427.1, WP_025165375.1, WP_025164188.1, WP_025167638.1, WP_025165797.1, WP_025164284.1, WP_029866585.1, WP_025165721.1, WP_025164879.1, WP_025166073.1, WP_025167357.1, WP_025167355.1, WP_025163260.1, WP_025164794.1, WP_025163863.1, WP_025164995.1, WP_029866593.1, WP_025163696.1, WP_025163435.1, WP_025166441.1, WP_025164409.1, WP_025167672.1, WP_025167331.1, WP_025163503.1, WP_025166685.1, WP_025165525.1, WP_025167660.1, WP_025167341.1, WP_025163513.1, WP_025164067.1, WP_025164411.1, WP_025166438.1, WP_083491765.1, WP_025166824.1, WP_025166961.1, WP_025165820.1, WP_025166812.1, WP_025165207.1, WP_025167661.1, WP_025163378.1, WP_025165902.1, WP_025167168.1, WP_025164007.1, WP_025165226.1, WP_025164816.1, WP_025164068.1, WP_025164470.1, WP_025163248.1, WP_025163336.1, WP_025163765.1, WP_025167601.1, WP_025164056.1, WP_025164797.1, WP_025164745.1, WP_025165507.1, WP_025166278.1, WP_025167529.1, WP_025163486.1, WP_025163417.1, WP_025166686.1, WP_025167502.1, WP_025164003.1, WP_025165882.1, WP_025163862.1, WP_025163645.1, WP_025163985.1, WP_025166692.1, WP_025167599.1, WP_025167600.1, WP_025165060.1, WP_025165061.1, WP_025163972.1, WP_025165062.1, WP_025164366.1, WP_025164474.1, WP_025167618.1, WP_025164864.1, WP_025167648.1, WP_025165228.1, WP_025165224.1, WP_025164996.1, WP_025164711.1, WP_025167356.1, WP_025164997.1, WP_025164800.1, WP_025165652.1, WP_025166479.1, WP_025165549.1, WP_025167881.1, WP_025165838.1, WP_025164400.1, WP_025165767.1, WP_025166955.1, WP_025165881.1, WP_025164462.1, WP_025167336.1, WP_025164006.1, WP_025164186.1, WP_025164710.1, WP_025163319.1, WP_025165914.1, WP_025163208.1, WP_025166061.1, WP_025166409.1, WP_025167274.1, WP_025167739.1, WP_025164001.1, WP_025163898.1, WP_025163886.1, WP_025163185.1, WP_025164799.1, WP_025163484.1, WP_025167111.1, WP_025167671.1, WP_025167673.1, WP_025164232.1, WP_025165227.1, WP_025166318.1, WP_025167669.1, WP_025167877.1, WP_025164147.1, WP_025165205.1, WP_025163987.1, WP_025165743.1, WP_025163986.1, WP_025164217.1

Subsystem: Cofactor and Prosthetic Group Biosynthesis